Organism: Bipolaris maydis ATCC 48331. Proteins placed by automatic annotation (unreviewed entries).

Sub-pathway: L-homocysteine from S-adenosyl-L-homocysteine
Step 1 of 1: adenosylhomocysteinase (EC 3.13.2.1). Genes: COCC4DRAFT_188652 (N4X731)
  S-adenosyl-L-homocysteine + H2O = L-homocysteine + adenosine [RHEA:21708]

Pathway: L-homocysteine biosynthesis (amino-acid biosynthesis) in Bipolaris maydis ATCC 48331.
